Organism: Marinobacter nauticus. Proteins placed by automatic annotation (unreviewed entries).

Member: dTDP-4-dehydrorhamnose reductase (EC 1.1.1.133). Genes: BEE62_14985 (A0A1M2V0Y8)
  dTDP-beta-L-rhamnose + NADP(+) = dTDP-4-dehydro-beta-L-rhamnose + NADPH + H(+) [RHEA:21796]

Pathway: dTDP-L-rhamnose biosynthesis (carbohydrate biosynthesis) in Marinobacter nauticus.
